Lipoprotein biosynthesis (diacylglyceryl transfer) in Nocardia stercoris

Class: Protein modification. Proteins placed by automatic annotation (unreviewed entries).

Member: phosphatidylglycerol--prolipoprotein diacylglyceryl transferase (EC 2.5.1.145). Genes: lgt (EBN03_23775, A0A3M2KYW4)
  L-cysteinyl-[prolipoprotein] + a 1,2-diacyl-sn-glycero-3-phospho-(1'-sn-glycerol) = an S-1,2-diacyl-sn-glyceryl-L-cysteinyl-[prolipoprotein] + sn-glycerol 1-phosphate + H(+) [RHEA:56712]
